Siroheme biosynthesis in Salipiger profundus

Class: Porphyrin-containing compound metabolism. Proteins placed by automatic annotation (unreviewed entries).

Other members. Genes: Ga0080559_TMP4422 (A0A1U7DAS8), Ga0080559_TMP4476 (A0A1U7DAY6), Ga0080559_TMP4832 (A0A1U7DBX9)
